A KEGG organism pathway
Organism: Hydrogenimonas thermophila (Prokaryotes > Bacteria > Campylobacterota > Hydrogenimonas)
The steps and any description are KEGG's general ones. This genome's genes are matched to them by orthology.

[Genes]
RZR91_00135: 16S ribosomal RNA [K01977]
RZR91_00995: 16S ribosomal RNA [K01977]
RZR91_02225: 16S ribosomal RNA [K01977]
RZR91_09505: 16S ribosomal RNA [K01977]
RZR91_00150: 23S ribosomal RNA [K01980]
RZR91_01010: 23S ribosomal RNA [K01980]
RZR91_02240: 23S ribosomal RNA [K01980]
RZR91_09490: 23S ribosomal RNA [K01980]
rrf (RZR91_00155): 5S ribosomal RNA [K01985]
rrf (RZR91_01015): 5S ribosomal RNA [K01985]
rrf (RZR91_02245): 5S ribosomal RNA [K01985]
rrf (RZR91_09485): 5S ribosomal RNA [K01985]
RZR91_09445: 30S ribosomal protein S1 [K02945]
rpsB (RZR91_11240): 30S ribosomal protein S2 [K02967]
rpsC (RZR91_11770): 30S ribosomal protein S3 [K02982]
rpsD (RZR91_11675): 30S ribosomal protein S4 [K02986]
rpsE (RZR91_11715): 30S ribosomal protein S5 [K02988]
rpsF (RZR91_05040): 30S ribosomal protein S6 [K02990]
rpsG (RZR91_00955): 30S ribosomal protein S7 [K02992]
rpsH (RZR91_11730): 30S ribosomal protein S8 [K02994]
rpsI (RZR91_00555): 30S ribosomal protein S9 [K02996]
rpsJ (RZR91_11805): 30S ribosomal protein S10 [K02946]
rpsK (RZR91_11680): 30S ribosomal protein S11 [K02948]
rpsL (RZR91_00950): 30S ribosomal protein S12 [K02950]
rpsM (RZR91_11685): 30S ribosomal protein S13 [K02952]
RZR91_11735: type Z 30S ribosomal protein S14 [K02954]
rpsO (RZR91_05190): 30S ribosomal protein S15 [K02956]
rpsP (RZR91_10510): 30S ribosomal protein S16 [K02959]
rpsQ (RZR91_11755): 30S ribosomal protein S17 [K02961]
rpsR (RZR91_05030): 30S ribosomal protein S18 [K02963]
rpsS (RZR91_11780): 30S ribosomal protein S19 [K02965]
rpsT (RZR91_12375): 30S ribosomal protein S20 [K02968]
rpsU (RZR91_11900): 30S ribosomal protein S21 [K02970]
rplA (RZR91_00925): 50S ribosomal protein L1 [K02863]
rplB (RZR91_11785): 50S ribosomal protein L2 [K02886]
rplC (RZR91_11800): 50S ribosomal protein L3 [K02906]
rplD (RZR91_11795): 50S ribosomal protein L4 [K02926]
rplE (RZR91_11740): 50S ribosomal protein L5 [K02931]
rplF (RZR91_11725): 50S ribosomal protein L6 [K02933]
rplI (RZR91_07385): 50S ribosomal protein L9 [K02939]
rplJ (RZR91_00930): 50S ribosomal protein L10 [K02864]
rplK (RZR91_00920): 50S ribosomal protein L11 [K02867]
rplL (RZR91_00935): 50S ribosomal protein L7/L12 [K02935]
rplM (RZR91_00550): 50S ribosomal protein L13 [K02871]
rplN (RZR91_11750): 50S ribosomal protein L14 [K02874]
rplO (RZR91_11710): 50S ribosomal protein L15 [K02876]
rplP (RZR91_11765): 50S ribosomal protein L16 [K02878]
rplQ (RZR91_11665): 50S ribosomal protein L17 [K02879]
rplR (RZR91_11720): 50S ribosomal protein L18 [K02881]
rplS (RZR91_10490): 50S ribosomal protein L19 [K02884]
rplT (RZR91_12010): 50S ribosomal protein L20 [K02887]
rplU (RZR91_04445): 50S ribosomal protein L21 [K02888]
rplV (RZR91_11775): 50S ribosomal protein L22 [K02890]
RZR91_11790: 50S ribosomal protein L23 [K02892]
RZR91_11745: 50S ribosomal protein L24 [K02895]
RZR91_02130: 50S ribosomal protein L25/general stress protein Ctc [K02897]
rpmA (RZR91_04450): 50S ribosomal protein L27 [K02899]
rpmB (RZR91_01700): 50S ribosomal protein L28 [K02902]
rpmC (RZR91_11760): 50S ribosomal protein L29 [K02904]
rpmE (RZR91_11435): 50S ribosomal protein L31 [K02909]
rpmF (RZR91_02210): 50S ribosomal protein L32 [K02911]
rpmG (RZR91_00900): 50S ribosomal protein L33 [K02913]
rpmH (RZR91_06400): 50S ribosomal protein L34 [K02914]
rpmI (RZR91_12005): 50S ribosomal protein L35 [K02916]
rpmJ (RZR91_11690): 50S ribosomal protein L36 [K02919]

This pathway is Ribosome - Hydrogenimonas thermophila.
KEGG pathway htm03010
Class: Genetic Information Processing > Translation
